Organism: Gordonibacter massiliensis (ex Traore et al. 2017). Proteins placed by automatic annotation (unreviewed entries).

Member: alpha,alpha-trehalose-phosphate synthase (UDP-forming) (EC 2.4.1.15). Genes: H7313_15285 (A0A842JFA3)
  D-glucose 6-phosphate + UDP-alpha-D-glucose = alpha,alpha-trehalose 6-phosphate + UDP + H(+) [RHEA:18889]

Pathway: trehalose biosynthesis (glycan biosynthesis) in Gordonibacter massiliensis (ex Traore et al. 2017).
